Pyruvate oxidation in Natrarchaeobaculum aegyptiacum JWNM-HA 15

Genome GCF_002156705.1 (Euryarchaeota); 6 of 10 orthologous groups present.

- AcoB, Pyruvate/2-oxoglutarate/acetoin dehydrogenase complex, dehydrogenase (E1) component, beta subunit (COG0022; EC 1.2.4.1): B1756_RS09235 (WP_086888277.1, 341 aa), B1756_RS15570 (WP_086889384.1, 321 aa)
  N(6)-[(R)-lipoyl]-L-lysyl-[protein] + pyruvate + H(+) = N(6)-[(R)-S(8)-acetyldihydrolipoyl]-L-lysyl-[protein] + CO2
- AceF, Pyruvate/2-oxoglutarate dehydrogenase complex, dihydrolipoamide acyltransferase (E2) component (COG0508; EC 2.3.1.12): B1756_RS09240 (WP_086888278.1, 533 aa), B1756_RS15580 (WP_086889386.1, 527 aa)
  N(6)-[(R)-dihydrolipoyl]-L-lysyl-[protein] + acetyl-CoA = N(6)-[(R)-S(8)-acetyldihydrolipoyl]-L-lysyl-[protein] + CoA
- PorA, Pyruvate:ferredoxin oxidoreductase or related 2-oxoacid:ferredoxin oxidoreductase, alpha subunit (COG0674; EC 1.2.7.1): B1756_RS01675 (WP_086886976.1, 584 aa), B1756_RS17440 (WP_086889703.1, 633 aa)
  2 oxidized [2Fe-2S]-[ferredoxin] + pyruvate + CoA = 2 reduced [2Fe-2S]-[ferredoxin] + acetyl-CoA + CO2 + H(+)
- PorB, Pyruvate:ferredoxin oxidoreductase or related 2-oxoacid:ferredoxin oxidoreductase, beta subunit (COG1013; EC 1.2.7.1): B1756_RS01670 (WP_086886975.1, 287 aa), B1756_RS17435 (WP_086889702.1, 311 aa)
  2 oxidized [2Fe-2S]-[ferredoxin] + pyruvate + CoA = 2 reduced [2Fe-2S]-[ferredoxin] + acetyl-CoA + CO2 + H(+)
- PorG, Pyruvate:ferredoxin oxidoreductase or related 2-oxoacid:ferredoxin oxidoreductase, gamma subunit (COG1014; EC 1.2.7.1): B1756_RS01675 (WP_086886976.1, 584 aa), B1756_RS17440 (WP_086889703.1, 633 aa)
  2 oxidized [2Fe-2S]-[ferredoxin] + pyruvate + CoA = 2 reduced [2Fe-2S]-[ferredoxin] + acetyl-CoA + CO2 + H(+)
- AcoA, TPP-dependent pyruvate or acetoin dehydrogenase subunit alpha (COG1071; EC 1.2.4.1): B1756_RS09230 (WP_086888276.1, 376 aa), B1756_RS14075 (WP_086889114.1, 374 aa), B1756_RS15565 (WP_086889383.1, 385 aa)
  N(6)-[(R)-lipoyl]-L-lysyl-[protein] + pyruvate + H(+) = N(6)-[(R)-S(8)-acetyldihydrolipoyl]-L-lysyl-[protein] + CO2
Not found in this genome: PorD (COG1144), PflD (COG1882), AceE (COG2609), PDC1 (COG3961)
